MapMan bin: Vesicle trafficking > endocytic trafficking > clathrin-independent machinery
Species: Cucumis sativus
Database: MapMan bin assignment (MapMan store resource 536)
Identifier: 22.3.4
Parent bin: Vesicle trafficking > endocytic trafficking
Child terms with annotated genes: Vesicle trafficking > endocytic trafficking > clathrin-independent machinery > adapter protein (Flotillin) (1)

Vesicle trafficking > endocytic trafficking > clathrin-independent machinery > adapter protein (Flotillin) (1):
- csav3_2g032250
